# Cationic antimicrobial peptide (CAMP) resistance - Burkholderia lata
KEGG pathway bur01503
Organism: Burkholderia lata (Prokaryotes > Bacteria > Betaproteobacteria > Burkholderia)
Derived from the reference map by orthology, which does not show that the pathway is active here.
Class: Human Diseases > Drug resistance: antimicrobial

Interactions and regulation (reference wiring, genes placed by orthology)
Key: -> activation, -| inhibition, => induced expression, =| repressed expression, --- binding, -+- dissociation, ..> indirect effect, -/- lost interaction, ... state change.
Bcep18194_A5940 [acrA]/Bcep18194_C6607 [acrA]/Bcep18194_B1193 [acrA] --- Bcep18194_B1194 [acrB]/Bcep18194_A5939 [acrB]/Bcep18194_C6608 [acrB]
the complex of Bcep18194_A5940 [acrA]/Bcep18194_C6607 [acrA]/Bcep18194_B1193 [acrA] + Bcep18194_B1194 [acrB]/Bcep18194_A5939 [acrB]/Bcep18194_C6608 [acrB] --- Bcep18194_B1841 [tolC]/Bcep18194_B1054 [tolC]
Bcep18194_A5317 [lpxA] -> KDO2-lipid A

Genes
Bcep18194_A5161: Glycosyl transferase, family 2 [K10012; EC 2.4.2.53]
Bcep18194_A5164: Polysaccharide deacetylase [K13014; EC 3.5.1.-]
Bcep18194_A5895: N-acetylmuramoyl-L-alanine amidase [K01448; EC 3.5.1.28]
Bcep18194_B0814: Cell wall hydrolase/autolysin [K01448; EC 3.5.1.28]
Bcep18194_A5947: Peptidase S1C, Do [K04771; EC 3.4.21.107]
Bcep18194_A4242: Peptidase S1C, Do [K04771; EC 3.4.21.107]
Bcep18194_B1097: Peptidase S1C, Do [K04771; EC 3.4.21.107]
Bcep18194_B1333: Peptidase S1 and S6, chymotrypsin/Hap [K04771; EC 3.4.21.107]
Bcep18194_A6264: DSBA oxidoreductase [K03673; EC 1.8.4.15]
Bcep18194_A5386: Peptidylprolyl isomerase [K03767; EC 5.2.1.8]
Bcep18194_A5940: Secretion protein HlyD family [K03585]
Bcep18194_C6607: Secretion protein, HlyD family [K03585]
Bcep18194_B1193: Secretion protein, HlyD family [K03585]
Bcep18194_B1194: Hydrophobe/amphiphile efflux pump, HAE1 family [K18138]
Bcep18194_A5939: Hydrophobe/amphiphile efflux-1 pump, HAE1 [K18138]
Bcep18194_C6608: Hydrophobe/amphiphile efflux-1 pump, HAE1 [K18138]
Bcep18194_B1841: outer membrane efflux protein [K12340]
Bcep18194_B1054: outer membrane efflux protein [K12340]
Bcep18194_A5317: acyl-[acyl-carrier-protein]--UDP-N-acetylglucosamine O-acyltransferase [K00677; EC 2.3.1.129]
Bcep18194_B1351: conserved hypothetical protein [K14205; EC 2.3.2.3]
